EMBL GEMs Nocardia vinacea NBRC 16497: Methionine Metabolism
Organism: Nocardia vinacea NBRC 16497
17 reactions and 17 genes.
The model file names no subsystems; reactions are grouped by the subsystem or pathway that their identifiers have in BiGG, VMH, KEGG or MetaCyc, so a group may be only a fragment of its pathway.

1. Homoserine O trans acetylase, EC 2.3.1.31
   Acetyl-CoA + L-Homoserine <-> CoA + O Acetyl L homoserine  (cytosol)
   Genes: WP_040686846.1 or WP_040695073.1

2. O acetylhomoserine  thiol  lyase, EC 2.5.1.49
   Hydrogen sulfide + O Acetyl L homoserine -> Acetate + H+ + L-Homocysteine  (cytosol)

3. Adenosylhomocysteinase, EC 3.3.1.1
   S-Adenosyl-L-homocysteine + H2O <-> Adenosine + L-Homocysteine  (cytosol)
   Genes: WP_040694903.1

4. Cystathionine beta synthase, EC 4.2.1.22
   L-Homocysteine + L-Serine -> L-Cystathionine + H2O  (cytosol)
   Genes: WP_040695253.1 or WP_040695299.1

5. Cystathionine b-lyase, EC 4.4.1.8
   L-Cystathionine + H2O -> L-Homocysteine + Ammonium + Pyruvate  (cytosol)
   Genes: WP_051181822.1

6. Homocysteine S-methyltransferase, EC 2.1.1.10
   S-Adenosyl-L-methionine + L-Homocysteine -> S-Adenosyl-L-homocysteine + H+ + L-Methionine  (cytosol)
   Genes: WP_040696211.1

7. Cytosine 5 methyltransferase, EC 2.1.1.37
   S-Adenosyl-L-methionine + Cytosine <-> S-Adenosyl-L-homocysteine + H+ + 5-Methylcytosine  (cytosol)
   Genes: WP_083897584.1

8. Methionine adenosyltransferase, EC 2.5.1.6
   ATP + H2O + L-Methionine -> S-Adenosyl-L-methionine + Phosphate + Diphosphate  (cytosol)
   Genes: WP_040692154.1

9. Methionine oxidation (spontaneous)
   Hydrogen peroxide + L-Methionine -> H2O + L-Methionine Sulfoxide  (cytosol)
   Genes: none (spontaneous)

10. L-methionine-S-oxide reductase, EC 1.8.4.14
   L-Methionine Sulfoxide + Reduced thioredoxin -> H2O + L-Methionine + Oxidized thioredoxin  (cytosol)
   Genes: WP_040700906.1 or WP_040700907.1 or (WP_040685735.1 and WP_040688945.1) or (WP_040685735.1 and WP_040697776.1)

11. Methionine oxidation 2 (spontaneous)
   Hydrogen peroxide + L-Methionine -> H2O + L-methionine-R-sulfoxide  (cytosol)
   Genes: none (spontaneous)

12. L-methionine-R-sulfoxide reductase, EC 1.8.4.14
   L-methionine-R-sulfoxide + Reduced thioredoxin -> H2O + L-Methionine + Oxidized thioredoxin  (cytosol)
   Genes: WP_040692485.1 or WP_040700907.1

13. Methionine synthase, EC 2.1.1.13
   5-Methyltetrahydrofolate + L-Homocysteine -> H+ + L-Methionine + 5,6,7,8-Tetrahydrofolate  (cytosol)

14. METS, EC 2.1.1.13
   5-Methyltetrahydrofolate + L-Homocysteine -> L-Methionine + 5,6,7,8-Tetrahydrofolate  (cytosol)

15. Homoserine O-succinyltransferase, EC 2.3.1.46
   L-Homoserine + Succinyl-CoA -> CoA + O-Succinyl-L-homoserine  (cytosol)

16. O-succinylhomoserine lyase (L-cysteine), EC 2.5.1.48
   L-Cysteine + O-Succinyl-L-homoserine -> L-Cystathionine + H+ + Succinate  (cytosol)
   Genes: WP_040686261.1 and WP_040695248.1

17. O succinylhomoserine lyase  elimination   reversible, EC 4.2.99.9
   H2O + O-Succinyl-L-homoserine -> 2-Oxobutanoate + H+ + Ammonium + Succinate  (cytosol)
   Genes: WP_040686261.1 and WP_040695248.1

Genes: WP_040694903.1, WP_051181822.1, WP_040695253.1, WP_040695299.1, WP_083897584.1, WP_040696211.1, WP_040686846.1, WP_040695073.1, WP_040692154.1, WP_040700906.1, WP_040700907.1, WP_040685735.1, WP_040688945.1, WP_040697776.1, WP_040692485.1, WP_040686261.1, WP_040695248.1